Organism: Caulobacter radicis. Proteins placed by automatic annotation (unreviewed entries).

Sub-pathway: CDP-diacylglycerol from sn-glycerol 3-phosphate
Step 3 of 3: phosphatidate cytidylyltransferase (EC 2.7.7.41). Genes: DDF65_03320 (A0A2T9JW79)
  a 1,2-diacyl-sn-glycero-3-phosphate + CTP + H(+) = a CDP-1,2-diacyl-sn-glycerol + diphosphate [RHEA:16229]

Pathway: CDP-diacylglycerol biosynthesis (phospholipid metabolism) in Caulobacter radicis.
